Cysteine and methionine metabolism - Thermococcus cleftensis
KEGG pathway thm00270
Organism: Thermococcus cleftensis (Prokaryotes > Archaea > Methanobacteriota > Thermococcus)
The steps and any description are KEGG's general ones. This genome's genes are matched to them by orthology.
Class: Metabolism > Amino acid metabolism

[Methionine degradation (module M00035, partly present)]
Step 1: L-Methionine => S-Adenosyl-L-methionine. Orthophosphate + Diphosphate + S-Adenosyl-L-methionine <=> ATP + L-Methionine + H2O (R00177, EC 2.5.1.6). Catalysed by S-adenosylmethionine synthetase: CL1_0126.
Step 2: S-Adenosyl-L-methionine => S-Adenosyl-L-homocysteine. S-Adenosyl-L-methionine + DNA cytosine <=> S-Adenosyl-L-homocysteine + 5-Methylcytosine in DNA (R04858, EC 2.1.1.37). Catalysed by DNA (cytosine-5)-methyltransferase 1: CL1_1080, CL1_1491.
Step 3: S-Adenosyl-L-homocysteine => L-Homocysteine. S-Adenosyl-L-homocysteine + H2O <=> Adenosine + L-Homocysteine (R00192, EC 3.13.2.1). Catalysed by adenosylhomocysteinase: CL1_1522.
Step 4: L-Serine + L-Homocysteine => L-Cystathionine. Reaction R01290. No gene is listed for this step.

[Further reactions]
* S-Adenosyl-L-methionine => S-Adenosylmethioninamine. S-Adenosyl-L-methionine + H+ <=> S-Adenosylmethioninamine + CO2 (R00178, EC 4.1.1.50). Catalysed by S-adenosylmethionine decarboxylase: CL1_0940.
* S-Adenosylmethioninamine => 5'-Methylthioadenosine. S-Adenosylmethioninamine + Putrescine <=> 5'-Methylthioadenosine + Spermidine (R01920, EC 2.5.1.16). Catalysed by spermidine synthase: CL1_1423.
* 5'-Methylthioadenosine => S-Methyl-5-thio-D-ribose 1-phosphate. 5'-Methylthioadenosine + Orthophosphate <=> Adenine + S-Methyl-5-thio-D-ribose 1-phosphate (R01402, EC 2.4.2.28). Catalysed by 5'-methylthioadenosine phosphorylase: CL1_1047.
* S-Methyl-5-thio-D-ribose 1-phosphate <=> S-Methyl-5-thio-D-ribulose 1-phosphate (R04420, EC 5.3.1.23). Catalysed by methylthioribose-1-phosphate isomerase: CL1_1772.
* L-Aspartate 4-semialdehyde <=> L-Homoserine. L-Homoserine + NAD+ <=> L-Aspartate 4-semialdehyde + NADH + H+ (R01773, EC 1.1.1.3). Catalysed by homoserine dehydrogenase: CL1_0659.
* L-Aspartate 4-semialdehyde <=> L-Homoserine. L-Homoserine + NADP+ <=> L-Aspartate 4-semialdehyde + NADPH + H+ (R01775, EC 1.1.1.3). Catalysed by homoserine dehydrogenase: CL1_0659.
* S-Adenosyl-L-methionine <=> S-Adenosyl-L-homocysteine (R10404, EC 2.1.1.-). Catalysed by putative AdoMet-dependent methyltransferase: CL1_1545.
* 5'-Methylthioadenosine => 5'-S-Methyl-5'-thioinosine. 5'-Methylthioadenosine + H2O <=> 5'-S-Methyl-5'-thioinosine + Ammonia (R09660, EC 3.5.4.31). Catalysed by 5-methylthioadenosine/S-adenosylhomocysteine deaminase: CL1_1045, CL1_1713.
* S-Inosyl-L-homocysteine => S-Adenosyl-L-homocysteine. S-Adenosyl-L-homocysteine + H2O <=> S-Inosyl-L-homocysteine + Ammonia (R00193, EC 3.5.4.28). Catalysed by 5-methylthioadenosine/S-adenosylhomocysteine deaminase: CL1_1045, CL1_1713.
* 3-Sulfino-L-alanine <=> L-Alanine + Sulfur dioxide (R00863, EC 4.1.1.12). Catalysed by aspartate 4-decarboxylase: CL1_0496.
* 3-Sulfino-L-alanine => 3-Sulfinylpyruvate. 3-Sulfino-L-alanine + 2-Oxoglutarate <=> 3-Sulfinylpyruvate + L-Glutamate (R02619, EC 2.6.1.1). Catalysed by aspartate aminotransferase: CL1_1464.
* L-Cysteine <=> Mercaptopyruvate. L-Cysteine + 2-Oxoglutarate <=> Mercaptopyruvate + Glutamate (R00896, EC 2.6.1.1). Catalysed by aspartate aminotransferase: CL1_1464.
* L-Cysteate <=> 3-Sulfopyruvate. L-Cysteate + 2-Oxoglutarate <=> 3-Sulfopyruvate + L-Glutamate (R02433, EC 2.6.1.1). Catalysed by aspartate aminotransferase: CL1_1464.
* L-Serine => O-Phospho-L-serine. ADP + L-Serine <=> AMP + O-Phospho-L-serine (R12342, EC 2.7.1.226). Catalysed by L-serine kinase (ADP): CL1_0055.
* O-Phospho-L-serine <=> 3-Phosphonooxypyruvate. O-Phospho-L-serine + 2-Oxoglutarate <=> 3-Phosphonooxypyruvate + L-Glutamate (R04173, EC 2.6.1.52). Catalysed by phosphoserine transaminase: CL1_0633.
* 3-Phosphonooxypyruvate <=> 3-Phospho-D-glycerate. 3-Phospho-D-glycerate + NAD+ <=> 3-Phosphonooxypyruvate + NADH + H+ (R01513, EC 1.1.1.95). Catalysed by D-3-phosphoglycerate dehydrogenase / 2-oxoglutarate reductase: CL1_1261.
